Organism: Davidia involucrata
Source: MapMan bin assignment (PLAZA 5.0)

Genes assigned to this bin (2):
- Dinv43872
- Dinv32531

MapMan bin: RNA processing > pre-mRNA splicing > U12-type-intron-specific minor spliceosome > U11 small nuclear ribonucleoprotein particle (snRNP) > protein factor (U11-59K)
Identifier: 16.2.4.1.3
Parent bin: RNA processing > pre-mRNA splicing > U12-type-intron-specific minor spliceosome > U11 small nuclear ribonucleoprotein particle (snRNP)
